Citrate cycle (TCA cycle) - Cutibacterium avidum
KEGG pathway pra00020
Organism: Cutibacterium avidum (Prokaryotes > Bacteria > Actinomycetota > Cutibacterium)
Genes are placed on KEGG's reference pathway by orthology. The organism may not use every step.
Class: Metabolism > Carbohydrate metabolism

[Citrate cycle (TCA cycle, Krebs cycle) (module M00009, complete in this genome)]
Step 1: Acetyl-CoA + Oxaloacetate <=> Citrate. Citrate + CoA <=> Acetyl-CoA + H2O + Oxaloacetate (R00351, EC 2.3.3.1). Catalysed by citrate synthase: PALO_03980, PALO_10935.
Step 2: Citrate <=> Isocitrate. Citrate <=> cis-Aconitate + H2O (R01325, EC 4.2.1.3). Catalysed by aconitate hydratase: PALO_05685. Then: Isocitrate <=> cis-Aconitate + H2O (R01900, EC 4.2.1.3). Catalysed by aconitate hydratase: PALO_05685. Alternatively: Citrate <=> Isocitrate (R01324, EC 4.2.1.3). Catalysed by aconitate hydratase: PALO_05685.
Step 3: Isocitrate => 2-Oxoglutarate. Isocitrate + NADP+ <=> Oxalosuccinate + NADPH + H+ (R01899, EC 1.1.1.42). Catalysed by isocitrate dehydrogenase: PALO_02270. Then: Oxalosuccinate <=> 2-Oxoglutarate + CO2 (R00268, EC 1.1.1.42). Catalysed by isocitrate dehydrogenase: PALO_02270. Alternatively: Isocitrate + NADP+ <=> 2-Oxoglutarate + CO2 + NADPH + H+ (R00267, EC 1.1.1.42). Catalysed by isocitrate dehydrogenase: PALO_02270.
Step 4: 2-Oxoglutarate + Enzyme N6-(lipoyl)lysine => [Dihydrolipoyllysine-residue succinyltransferase] S-succinyldihydrolipoyllysine. 2-Oxoglutarate + Thiamin diphosphate <=> 3-Carboxy-1-hydroxypropyl-ThPP + CO2 (R00621, EC 1.2.4.2). Catalysed by multifunctional 2-oxoglutarate metabolism enzyme: kgd (PALO_04650). Then: 3-Carboxy-1-hydroxypropyl-ThPP + Enzyme N6-(lipoyl)lysine <=> [Dihydrolipoyllysine-residue succinyltransferase] S-succinyldihydrolipoyllysine + Thiamin diphosphate (R03316, EC 1.2.4.2). Catalysed by multifunctional 2-oxoglutarate metabolism enzyme: kgd. Alternatively: 2-Oxoglutarate + Enzyme N6-(lipoyl)lysine <=> [Dihydrolipoyllysine-residue succinyltransferase] S-succinyldihydrolipoyllysine + CO2 (R01700, EC 1.2.4.2). Catalysed by multifunctional 2-oxoglutarate metabolism enzyme: kgd.
Step 5: [Dihydrolipoyllysine-residue succinyltransferase] S-succinyldihydrolipoyllysine <=> Succinyl-CoA + Enzyme N6-(dihydrolipoyl)lysine. Succinyl-CoA + Enzyme N6-(dihydrolipoyl)lysine <=> CoA + [Dihydrolipoyllysine-residue succinyltransferase] S-succinyldihydrolipoyllysine (R02570, EC 2.3.1.61). Catalysed by multifunctional 2-oxoglutarate metabolism enzyme: kgd.
Step 6: Enzyme N6-(dihydrolipoyl)lysine <=> Enzyme N6-(lipoyl)lysine. Enzyme N6-(dihydrolipoyl)lysine + NAD+ <=> Enzyme N6-(lipoyl)lysine + NADH + H+ (R07618, EC 1.8.1.4). Catalysed by dihydrolipoyl dehydrogenase: PALO_04850.
Alternative to steps 4-5: 2-Oxoglutarate <=> Succinyl-CoA. 2 Reduced ferredoxin + Succinyl-CoA + CO2 + 2 H+ <=> 2 Oxidized ferredoxin + 2-Oxoglutarate + CoA (R01197, EC 1.2.7.11, 1.2.7.3). Catalysed by 2-oxoglutarate/2-oxoacid ferredoxin oxidoreductase subunit alpha: PALO_01470; 2-oxoglutarate/2-oxoacid ferredoxin oxidoreductase subunit beta: PALO_01465.
Step 7: Succinyl-CoA <=> Succinate. ATP + Succinate + CoA <=> ADP + Orthophosphate + Succinyl-CoA (R00405, EC 6.2.1.5). Catalysed by succinyl-CoA synthetase alpha subunit: PALO_02190; succinyl-CoA synthetase beta subunit: sucC (PALO_02185). Alternatively: Succinyl-CoA + Acetate <=> Acetyl-CoA + Succinate (R10343, EC 2.8.3.18). Catalysed by succinyl-CoA:acetate CoA-transferase: PALO_00720.
Step 8: Succinate <=> Fumarate. Quinone + Succinate <=> Hydroquinone + Fumarate (R02164, EC 1.3.5.1). Catalysed by succinate dehydrogenase flavoprotein subunit: sdhA (PALO_06315), sdhA (PALO_03915); succinate dehydrogenase iron-sulfur subunit: PALO_06310, PALO_03920; succinate dehydrogenase cytochrome b subunit: PALO_06320, PALO_03910.
Step 9: Fumarate <=> (S)-Malate. (S)-Malate <=> Fumarate + H2O (R01082, EC 4.2.1.2). Catalysed by fumarate hydratase, class II: fumC (PALO_10845).
Step 10: (S)-Malate <=> Oxaloacetate. (S)-Malate + NAD+ <=> Oxaloacetate + NADH + H+ (R00342, EC 1.1.1.37). Catalysed by malate dehydrogenase: PALO_02260.

[Pyruvate oxidation, pyruvate => acetyl-CoA (module M00307, complete in this genome)]
Step 1: Pyruvate + Thiamin diphosphate => 2-(alpha-Hydroxyethyl)thiamine diphosphate. Pyruvate + Thiamin diphosphate <=> 2-(alpha-Hydroxyethyl)thiamine diphosphate + CO2 (R00014, EC 1.2.4.1). Catalysed by pyruvate dehydrogenase E1 component: aceE (PALO_06100).
Step 2: 2-(alpha-Hydroxyethyl)thiamine diphosphate + Enzyme N6-(lipoyl)lysine <=> [Dihydrolipoyllysine-residue acetyltransferase] S-acetyldihydrolipoyllysine + Thiamin diphosphate (R03270, EC 1.2.4.1). Catalysed by pyruvate dehydrogenase E1 component: aceE.
Step 3: [Dihydrolipoyllysine-residue acetyltransferase] S-acetyldihydrolipoyllysine <=> Acetyl-CoA + Enzyme N6-(dihydrolipoyl)lysine. Acetyl-CoA + Enzyme N6-(dihydrolipoyl)lysine <=> CoA + [Dihydrolipoyllysine-residue acetyltransferase] S-acetyldihydrolipoyllysine (R02569, EC 2.3.1.12). Catalysed by pyruvate dehydrogenase E2 component (dihydrolipoyllysine-residue acetyltransferase): PALO_07345.
Alternative to steps 1-3: Pyruvate => Acetyl-CoA. Pyruvate + CoA + NAD+ <=> Acetyl-CoA + CO2 + NADH + H+ (R00209, EC 1.2.1.104). Catalysed by pyruvate dehydrogenase E1 component: aceE; dihydrolipoyl dehydrogenase: PALO_04850; pyruvate dehydrogenase E2 component (dihydrolipoyllysine-residue acetyltransferase): PALO_07345. Alternatively: 2 Reduced ferredoxin + Acetyl-CoA + CO2 + 2 H+ <=> 2 Oxidized ferredoxin + Pyruvate + CoA (R01196, EC 1.2.7.1, 1.2.7.11). Catalysed by 2-oxoglutarate/2-oxoacid ferredoxin oxidoreductase subunit alpha: PALO_01470; 2-oxoglutarate/2-oxoacid ferredoxin oxidoreductase subunit beta: PALO_01465; pyruvate-ferredoxin/flavodoxin oxidoreductase: PALO_09835. Alternatively: Pyruvate + CoA + Oxidized flavodoxin <=> Acetyl-CoA + CO2 + Reduced flavodoxin (R10866, EC 1.2.8.1). Catalysed by pyruvate-ferredoxin/flavodoxin oxidoreductase: PALO_09835.
Step 4: Enzyme N6-(dihydrolipoyl)lysine <=> Enzyme N6-(lipoyl)lysine. Reaction R07618 (PALO_04850), as in step 6 of module M00009.

[Modules complete in this genome]
Citrate cycle, first carbon oxidation, oxaloacetate => 2-oxoglutarate (M00010)
Citrate cycle, second carbon oxidation, 2-oxoglutarate => oxaloacetate (M00011)
Citrate cycle (TCA cycle, Krebs cycle) (M00009)
Pyruvate oxidation, pyruvate => acetyl-CoA (M00307)
